TCA cycle in Spirillospora albida NRRL B 3350
Subsystem of EMBL GEMs Spirillospora albida NRRL B 3350, a genome-scale metabolic model of Spirillospora albida NRRL B 3350. It holds 4 reactions and 6 genes.
The model file names no subsystems; reactions are grouped by the subsystem or pathway that their identifiers have in BiGG, VMH, KEGG or MetaCyc, so a group may be only a fragment of its pathway.

reaction | equation | compartment | EC | gene rule | PMID
2-oxoglutarate synthase (rev) | 2-Oxoglutarate + CoA + H+ + Oxidized ferredoxin => CO2 + Succinyl-CoA + Reduced ferredoxin | cytosol | 1.2.7.3 | - | -
Pyruvate carboxylase | ATP + Bicarbonate + Pyruvate => ADP + H+ + Oxaloacetate + Phosphate | cytosol | 6.4.1.1 | WP_030166803.1 or WP_030168370.1 or WP_030169073.1 | -
Pyruvate dehydrogenase (dihydrolipoamide dehydrogenase) reversible | NAD+ + Dihydrolipoamide => H+ + NADH + Lipoamide | cytosol | 1.8.1.4 | WP_030169762.1 or (WP_030165288.1 and WP_030174744.1) | -
Oxoglutarate dehydrogenase (lipoamide) | 2-Oxoglutarate + H+ + Lipoamide <=> CO2 + S Succinyldihydrolipoamide | cytosol | 1.2.4.2 | - | -

Genes: WP_030166803.1, WP_030168370.1, WP_030169073.1, WP_030169762.1, WP_030165288.1, WP_030174744.1